AMP biosynthesis via salvage pathway in Elsinoe batatas

Class: Purine metabolism. Proteins placed by automatic annotation (unreviewed entries).

Sub-pathway: AMP from adenine
Step 1 of 1: adenine phosphoribosyltransferase (EC 2.4.2.7). Genes: KVT40_009140 (A0A8K0PG29)
  AMP + diphosphate = 5-phospho-alpha-D-ribose 1-diphosphate + adenine [RHEA:16609]

Sub-pathway: AMP from adenosine
Step 1 of 1: adenosine kinase (EC 2.7.1.20). Genes: KVT40_002078 (A0A8K0L8I1)
  adenosine + ATP = AMP + ADP + H(+) [RHEA:20824]
